Selenocysteinyl-tRNA(Sec) biosynthesis in Lysobacter spongiicola DSM 21749

Class: Aminoacyl-tRNA biosynthesis. Proteins placed by automatic annotation (unreviewed entries).

Sub-pathway: L-seryl-tRNA(Sec) from L-serine and tRNA(Sec)
Step 1 of 1: serine--tRNA ligase (EC 6.1.1.11). Genes: serS (SAMN02745674_00152, A0A1T4LU78)
  tRNA(Ser) + L-serine + ATP = L-seryl-tRNA(Ser) + AMP + diphosphate + H(+) [RHEA:12292]
  tRNA(Sec) + L-serine + ATP = L-seryl-tRNA(Sec) + AMP + diphosphate + H(+) [RHEA:42580]
